Aminobenzoate degradation - Dechloromonas aromatica
KEGG pathway dar00627
Organism: Dechloromonas aromatica (Prokaryotes > Bacteria > Betaproteobacteria > Dechloromonas)
The steps and any description are KEGG's general ones. This genome's genes are matched to them by orthology.
Class: Metabolism > Xenobiotics biodegradation and metabolism

Reactions
* Benzoyl phosphate => Benzoate. Benzoyl phosphate + H2O <=> Benzoate + Orthophosphate (R01421, EC 3.6.1.7). Catalysed by acylphosphatase: Daro_1185.
* 3,4-Dihydroxybenzoate => 4-Carboxy-2-hydroxymuconate semialdehyde. 3,4-Dihydroxybenzoate + Oxygen <=> 4-Carboxy-2-hydroxymuconate semialdehyde (R01632, EC 1.13.11.8). Catalysed by protocatechuate 4,5-dioxygenase, beta chain: Daro_3248.
* Links Ferulate and Feruloyl-CoA. Ferulate + CoA + ATP <=> Feruloyl-CoA + Products of ATP breakdown (R05744, EC 6.2.1.34). Catalysed by trans-feruloyl-CoA synthase: Daro_3240.
* Phenol => 4-Hydroxybenzoate. 4-Hydroxybenzoate <=> Phenol + CO2 (R01238, EC 4.1.1.61). Catalysed by flavin prenyltransferase: Daro_0067.
* Crotonoyl-CoA => (S)-3-Hydroxybutanoyl-CoA. (S)-3-Hydroxybutanoyl-CoA <=> Crotonoyl-CoA + H2O (R03026, EC 4.2.1.17). Catalysed by enoyl-CoA hydratase: Daro_0176, Daro_0382.
* Benzamide => Benzoate. Benzamide + H2O <=> Benzoate + Ammonia (R05590, EC 3.5.1.4). Catalysed by amidase: Daro_1360.
* 3-O-Methylgallate => 2-Pyrone-4,6-dicarboxylate. 3-O-Methylgallate + Oxygen <=> 2-Pyrone-4,6-dicarboxylate + Methanol (R04280, EC 1.13.11.8). Catalysed by protocatechuate 4,5-dioxygenase, beta chain: Daro_3248.
* Gallate => (1E)-4-Oxobut-1-ene-1,2,4-tricarboxylate. Gallate + Oxygen <=> (1E)-4-Oxobut-1-ene-1,2,4-tricarboxylate (R09565, EC 1.13.11.8). Catalysed by protocatechuate 4,5-dioxygenase, beta chain: Daro_3248.
* 3-O-Methylgallate => 4-Carboxy-2-hydroxy-6-methoxy-6-oxohexa-2,4-dienoate. 3-O-Methylgallate + Oxygen <=> 4-Carboxy-2-hydroxy-6-methoxy-6-oxohexa-2,4-dienoate (R09272, EC 1.13.11.8). Catalysed by protocatechuate 4,5-dioxygenase, beta chain: Daro_3248.
